Carbon fixation in photosynthetic organisms - Nocardioidaceae bacterium TYQ2
KEGG pathway nbt00710
Organism: Nocardioidaceae bacterium TYQ2 (Prokaryotes > Bacteria > Actinomycetota > unclassified Nocardioidaceae)
Projected from a reference pathway through KEGG orthologs, so not all of it need apply to this organism.
Class: Metabolism > Energy metabolism

CAM (Crassulacean acid metabolism), dark (module M00168, complete in this genome)
Step 1: Phosphoenolpyruvate + CO2 => Oxaloacetate. Orthophosphate + Oxaloacetate <=> H2O + Phosphoenolpyruvate + CO2 (R00345, EC 4.1.1.31). Catalysed by phosphoenolpyruvate carboxylase: ppc (KLP28_11785).
Step 2: Oxaloacetate => (S)-Malate. (S)-Malate + NAD+ <=> Oxaloacetate + NADH + H+ (R00342, EC 1.1.1.37). Catalysed by malate dehydrogenase: KLP28_04220.

Reductive pentose phosphate cycle (Calvin cycle) (module M00165, partly present)
Step 1: CO2 + D-Ribulose 1,5-bisphosphate => 3-Phospho-D-glycerate. Reaction R00024. No gene is listed for this step.
Step 2: 3-Phospho-D-glycerate => 3-Phospho-D-glyceroyl phosphate. ATP + 3-Phospho-D-glycerate <=> ADP + 3-Phospho-D-glyceroyl phosphate (R01512, EC 2.7.2.3). Catalysed by phosphoglycerate kinase: KLP28_15730.
Step 3: 3-Phospho-D-glyceroyl phosphate => D-Glyceraldehyde 3-phosphate. D-Glyceraldehyde 3-phosphate + Orthophosphate + NAD+ <=> 3-Phospho-D-glyceroyl phosphate + NADH + H+ (R01061, EC 1.2.1.12). Catalysed by glyceraldehyde 3-phosphate dehydrogenase (phosphorylating): gap (KLP28_15725).
Step 4: D-Glyceraldehyde 3-phosphate <=> Glycerone phosphate (R01015, EC 5.3.1.1). Catalysed by triosephosphate isomerase (TIM): tpiA (KLP28_15735).
Step 5: D-Glyceraldehyde 3-phosphate + Glycerone phosphate => D-Fructose 1,6-bisphosphate. D-Fructose 1,6-bisphosphate <=> Glycerone phosphate + D-Glyceraldehyde 3-phosphate (R01068, EC 4.1.2.13). Catalysed by fructose-bisphosphate aldolase, class II: fbaA (KLP28_05525).
Step 6: D-Fructose 1,6-bisphosphate => D-Fructose 6-phosphate. D-Fructose 1,6-bisphosphate + H2O <=> D-Fructose 6-phosphate + Orthophosphate (R00762, EC 3.1.3.11). Catalysed by fructose-1,6-bisphosphatase II: glpX (KLP28_11985).
Step 7: D-Fructose 6-phosphate + D-Glyceraldehyde 3-phosphate <=> D-Erythrose 4-phosphate + D-Xylulose 5-phosphate (R01067, EC 2.2.1.1). Catalysed by transketolase: KLP28_15765.
Step 8: D-Erythrose 4-phosphate + Glycerone phosphate => Sedoheptulose 1,7-bisphosphate. Sedoheptulose 1,7-bisphosphate <=> Glycerone phosphate + D-Erythrose 4-phosphate (R01829, EC 4.1.2.13). Catalysed by fructose-bisphosphate aldolase, class II: fbaA.
Step 9: From the product of step 7: D-Erythrose 4-phosphate + D-Fructose 6-phosphate => Sedoheptulose 7-phosphate + D-Glyceraldehyde 3-phosphate. Sedoheptulose 7-phosphate + D-Glyceraldehyde 3-phosphate <=> D-Erythrose 4-phosphate + D-Fructose 6-phosphate (R08575, EC 2.2.1.2). Catalysed by transaldolase: tal (KLP28_15760).
Step 10: From the product of step 8: Sedoheptulose 1,7-bisphosphate => Sedoheptulose 7-phosphate. Reaction R01845. No gene is listed for this step.
Step 11: Sedoheptulose 7-phosphate + D-Glyceraldehyde 3-phosphate <=> D-Ribose 5-phosphate + D-Xylulose 5-phosphate (R01641, EC 2.2.1.1). Catalysed by transketolase: KLP28_15765.
Step 12: D-Ribose 5-phosphate <=> D-Ribulose 5-phosphate (R01056, EC 5.3.1.6). Catalysed by ribose 5-phosphate isomerase B: KLP28_03915.
Step 13: From the product of step 11: D-Xylulose 5-phosphate => D-Ribulose 5-phosphate. D-Ribulose 5-phosphate <=> D-Xylulose 5-phosphate (R01529, EC 5.1.3.1). Catalysed by ribulose-phosphate 3-epimerase: rpe (KLP28_00025).
Step 14: D-Ribulose 5-phosphate => D-Ribulose 1,5-bisphosphate. Reaction R01523. No gene is listed for this step.

Modules complete in this genome
  CAM (Crassulacean acid metabolism), dark (M00168)
